Fructose and mannose metabolism in Bacteroides thetaiotaomicron ERR1022331
Subsystem of AGORA2 Bacteroides thetaiotaomicron ERR1022331, a genome-scale metabolic model of Bacteroides thetaiotaomicron ERR1022331, version 2.01. It holds 19 reactions and 25 genes.

1. D-Fructose 1-Phosphate D-Glyceraldehyde-3-Phosphate-Lyase (FBA2), EC 4.1.2.13
   D-Fructose 1-phosphate ⇌ Dihydroxyacetone phosphate + D-Glyceraldehyde  (cytosol)
   Genes: ERR1022331.contigs.RAST.CDS.2619
   Rhea 30854; KEGG R02568; MetaNetX MNXR99460

2. L-fuculose 1-phosphate aldolase (FCLPA), EC 4.1.2.17
   L-Fuculose 1-phosphate ⇌ Dihydroxyacetone phosphate + (S)-lactaldehyde  (cytosol)
   Genes: ERR1022331.contigs.RAST.CDS.3627
   MetaNetX MNXR82812

3. Rhamnulose-1-phosphate aldolase (RMPA), EC 4.1.2.19
   L-Rhamnulose 1-phosphate ⇌ Dihydroxyacetone phosphate + (S)-lactaldehyde  (cytosol)
   Genes: ERR1022331.contigs.RAST.CDS.306
   MetaNetX MNXR84117

4. L-fucose isomerase (FCI), EC 5.3.1.25
   L-fucose ⇌ L-fuculose  (cytosol)
   Genes: ERR1022331.contigs.RAST.CDS.3628
   MetaNetX MNXR2192

5. L-fuculokinase (FCLK), EC 2.7.1.51
   ATP + L-fuculose → ADP + L-Fuculose 1-phosphate + H+  (cytosol)
   Genes: ERR1022331.contigs.RAST.CDS.3626
   MetaNetX MNXR2193

6. Hexokinase (D-Mannose:ATP) (HEX4), EC 2.7.1.1, 2.7.1.7
   ATP + D-Mannose → ADP + H+ + D-Mannose 6-phosphate  (cytosol)
   Rhea 11031; KEGG R01326; MetaNetX MNXR95795

7. Mannose-6-Phosphate Isomerase (MAN6PI), EC 5.3.1.8
   D-Mannose 6-phosphate ⇌ D-Fructose 6-phosphate  (cytosol)
   Genes: ERR1022331.contigs.RAST.CDS.549
   KEGG R01819; MetaNetX MNXR101382

8. Phosphomannomutase (PMANM), EC 5.4.2.8
   D-Mannose 1-phosphate ⇌ D-Mannose 6-phosphate  (cytosol)
   Genes: ERR1022331.contigs.RAST.CDS.1734
   Rhea 11143; KEGG R01818; MetaNetX MNXR101729

9. mannose-1-phosphate guanylyltransferase (MAN1PT), EC 2.7.7.13
   GTP + H+ + D-Mannose 1-phosphate → GDP-alpha-D-mannose(2-) + Diphosphate  (cytosol)
   Genes: ERR1022331.contigs.RAST.CDS.3753
   Rhea 15232; KEGG R00885; MetaNetX MNXR101375

10. GDP-D-Mannose Dehydratase (GMAND), EC 4.2.1.47
   GDP-alpha-D-mannose(2-) → GDP-4-dehydro-6-deoxy-alpha-D-mannose(2-) + H2O  (cytosol)
   Genes: ERR1022331.contigs.RAST.CDS.190 or ERR1022331.contigs.RAST.CDS.2565 or ERR1022331.contigs.RAST.CDS.114
   Rhea 23823; KEGG R00888; MetaNetX MNXR100377

11. GDP-L-Fucose Synthase (GFUCS), EC 1.1.1.271
   GDP-4-dehydro-6-deoxy-alpha-D-mannose(2-) + H+ + NADPH → GDP-L-fucose(2-) + NADP+  (cytosol)
   Genes: ERR1022331.contigs.RAST.CDS.2566
   Rhea 18888; KEGG R05692; MetaNetX MNXR100108

12. Mannose-1-Phosphate Guanylyltransferase (GDP) (MAN1PT2), EC 2.7.7.22
   GDP + H+ + D-Mannose 1-phosphate → GDP-alpha-D-mannose(2-) + phosphate  (cytosol)
   Genes: ERR1022331.contigs.RAST.CDS.4932
   Rhea 12908; KEGG R00883; MetaNetX MNXR101376

13. Alpha-galactosidase (EC 3.2.1.22) (MANA4)
   H2O + mannotriose (beta-1,4) ⇌ D-Galactose + Melibiose  (cytosol)
   Genes: ERR1022331.contigs.RAST.CDS.3505 or ERR1022331.contigs.RAST.CDS.4654 or ERR1022331.contigs.RAST.CDS.4858 or ERR1022331.contigs.RAST.CDS.3507 or ERR1022331.contigs.RAST.CDS.2743
   MetaNetX MNXR79744

14. D-psicose 3-epimerase (PSICSE)
   D-Psicose ⇌ D-Fructose  (cytosol)

15. Hexokinase (D-Fructose:ATP) (HEX7), EC 2.7.1.1, 2.7.1.4
   ATP + D-Fructose → ADP + D-Fructose 6-phosphate + H+  (cytosol)
   Genes: ERR1022331.contigs.RAST.CDS.2865 or ERR1022331.contigs.RAST.CDS.3348
   KEGG R00867; MetaNetX MNXR100614

16. xylose isomerase (XYLI2), EC 5.3.1.5
   D-glucose ⇌ D-Fructose  (cytosol)
   Genes: ERR1022331.contigs.RAST.CDS.2149
   MetaNetX MNXR93649

17. L-rhamnose isomerase (RMI), EC 5.3.1.14
   L-Rhamnose ⇌ L-Rhamnulose  (cytosol)
   Genes: ERR1022331.contigs.RAST.CDS.308
   MetaNetX MNXR4630

18. rhamnulokinase (RMK), EC 2.7.1.5
   ATP + L-Rhamnulose → ADP + H+ + L-Rhamnulose 1-phosphate  (cytosol)
   Genes: ERR1022331.contigs.RAST.CDS.309
   MetaNetX MNXR4631

19. D-Sorbitol Dehydrogenase (D-Fructose Producing) (SBTD_D2), EC 1.1.1.14, 1.1.1.15
   NAD+ + D-glucitol → D-Fructose + H+ + NADH  (cytosol)
   Genes: ERR1022331.contigs.RAST.CDS.277 or ERR1022331.contigs.RAST.CDS.3928
   KEGG R00875; MetaNetX MNXR104283

Genes: ERR1022331.contigs.RAST.CDS.2619, ERR1022331.contigs.RAST.CDS.3628, ERR1022331.contigs.RAST.CDS.3626, ERR1022331.contigs.RAST.CDS.3627, ERR1022331.contigs.RAST.CDS.2566, ERR1022331.contigs.RAST.CDS.190, ERR1022331.contigs.RAST.CDS.2565, ERR1022331.contigs.RAST.CDS.114, ERR1022331.contigs.RAST.CDS.2865, ERR1022331.contigs.RAST.CDS.3348, ERR1022331.contigs.RAST.CDS.3753, ERR1022331.contigs.RAST.CDS.4932, ERR1022331.contigs.RAST.CDS.549, ERR1022331.contigs.RAST.CDS.3505, ERR1022331.contigs.RAST.CDS.4654, ERR1022331.contigs.RAST.CDS.4858, ERR1022331.contigs.RAST.CDS.3507, ERR1022331.contigs.RAST.CDS.2743, ERR1022331.contigs.RAST.CDS.1734, ERR1022331.contigs.RAST.CDS.308, ERR1022331.contigs.RAST.CDS.309, ERR1022331.contigs.RAST.CDS.306, ERR1022331.contigs.RAST.CDS.277, ERR1022331.contigs.RAST.CDS.3928, ERR1022331.contigs.RAST.CDS.2149